Organism: Phytophthora sojae strain P6497. Proteins placed by automatic annotation (unreviewed entries).

Sub-pathway: L-serine from 3-phospho-D-glycerate
Step 1 of 3: phosphoglycerate dehydrogenase (EC 1.1.1.95). Genes: PHYSODRAFT_545686 (G4ZKL8)
  (2R)-3-phosphoglycerate + NAD(+) = 3-phosphooxypyruvate + NADH + H(+) [RHEA:12641]
Step 1 of 3: phosphoglycerate dehydrogenase (EC 1.1.1.95); 2-oxoglutarate reductase (EC 1.1.1.399). Genes: PHYSODRAFT_345297 (G4Z7C4)
  (2R)-3-phosphoglycerate + NAD(+) = 3-phosphooxypyruvate + NADH + H(+) [RHEA:12641]
  (R)-2-hydroxyglutarate + NAD(+) = 2-oxoglutarate + NADH + H(+) [RHEA:49612]

Pathway: L-serine biosynthesis (amino-acid biosynthesis) in Phytophthora sojae strain P6497.
